Molybdopterin biosynthesis in Putridiphycobacter roseus

Class: Cofactor biosynthesis. Proteins placed by automatic annotation (unreviewed entries).

Member: molybdopterin adenylyltransferase (EC 2.7.7.75). Genes: DNU06_10175 (A0A2W1N0N9)
  molybdopterin + ATP + H(+) = adenylyl-molybdopterin + diphosphate [RHEA:31331]
Member: molybdopterin molybdotransferase (EC 2.10.1.1). Genes: DNU06_10200 (A0A2W1NCK6)
  adenylyl-molybdopterin + molybdate = Mo-molybdopterin + AMP + H(+) [RHEA:35047]
Member: GTP 3',8-cyclase (EC 4.1.99.22). Genes: moaA (DNU06_10205, A0A2W1NGE7)
  GTP + AH2 + S-adenosyl-L-methionine = (8S)-3',8-cyclo-7,8-dihydroguanosine 5'-triphosphate + 5'-deoxyadenosine + L-methionine + A + H(+) [RHEA:49576]
